Organism: Cyanidioschyzon merolae
Source: MapMan bin assignment (Mercator4 X4, Ensembl Plants 39)

Genes assigned to this bin (1):
- CYME_CMS272C (isocitrate dehydrogenase subunit 2, mitochondrial precursor)

MapMan bin: Cellular respiration > tricarboxylic acid cycle > isocitrate dehydrogenase dimer > catalytic component
Identifier: 2.3.3.1
Parent bin: Cellular respiration > tricarboxylic acid cycle > isocitrate dehydrogenase dimer
